MapMan bin: RNA processing > pre-mRNA splicing > spliceosome-associated non-snRNP MOS4-associated complex (MAC) > associated components > component CRN/MAC10
Species: Solanum lycopersicum
Database: MapMan bin assignment (PLAZA 5.0)
Identifier: 16.2.5.2.6
Parent bin: RNA processing > pre-mRNA splicing > spliceosome-associated non-snRNP MOS4-associated complex (MAC) > associated components

Genes assigned to this bin (3):
- LOC101245441 (uncharacterized LOC101245441)
- LOC101263580 (uncharacterized LOC101263580)
- Solyc03g007560.2
